Pathway: Polyketide sugar unit biosynthesis - Flammeovirga kamogawensis
KEGG pathway fka00523
Organism: Flammeovirga kamogawensis (Prokaryotes > Bacteria > Bacteroidota > Flammeovirga)
Genes are placed on KEGG's reference pathway by orthology. The organism may not use every step.
Class: Metabolism > Metabolism of terpenoids and polyketides

[dTDP-L-Rha biosynthesis, Glc-1P => dTDP-L-Rha (module M00793, complete in this genome)]
(1) D-Glucose 1-phosphate => dTDP-glucose. dTTP + D-Glucose 1-phosphate <=> Diphosphate + dTDP-glucose (R02328, EC 2.7.7.24). Catalysed by glucose-1-phosphate thymidylyltransferase: KM029_03350, KM029_08230, rfbA (KM029_13845).
(2) dTDP-glucose => dTDP-4-oxo-6-deoxy-D-glucose. dTDP-glucose <=> dTDP-4-oxo-6-deoxy-D-glucose + H2O (R06513, EC 4.2.1.46). Catalysed by dTDP-glucose 4,6-dehydratase: KM029_11530, rfbB (KM029_13860).
(3) dTDP-4-oxo-6-deoxy-D-glucose <=> dTDP-4-dehydro-beta-L-rhamnose (R06514, EC 5.1.3.13). Catalysed by dTDP-4-dehydrorhamnose 3,5-epimerase: rfbC (KM029_13850).
(4) dTDP-4-dehydro-beta-L-rhamnose => dTDP-L-rhamnose. dTDP-L-rhamnose + NADP+ <=> dTDP-4-dehydro-beta-L-rhamnose + NADPH + H+ (R02777, EC 1.1.1.133). Catalysed by dTDP-4-dehydrorhamnose reductase: rfbD (KM029_13855), KM029_17070.

[Compounds on the reference map, across all species]
D-Glucose 1-phosphate; dTDP-4-dehydro-beta-L-rhamnose; dTDP-glucose; dTDP-6-deoxy-beta-L-talose; dTDP-L-rhamnose; dTDP-4-amino-4,6-dideoxy-D-glucose; dTDP-D-glucuronate; dTDP-3,4-dioxo-2,6-dideoxy-D-glucose; dTDP-D-fucose; dTDP-4-dimethylamino-4,6-dideoxy-5-C-methyl-D-allose; dTDP-4-oxo-5-C-methyl-L-rhamnose; dTDP-4-amino-4,6-dideoxy-5-C-methyl-D-allose; dTDP-4-oxo-6-deoxy-D-glucose; dTDP-3-oxo-6-deoxy-D-glucose; dTDP-3-oxo-4,6-dideoxy-D-glucose; dTDP-3-amino-3,4,6-trideoxy-D-glucose; dTDP-D-desosamine; dTDP-6-deoxy-D-allose; dTDP-3-methyl-4-oxo-2,6-dideoxy-L-allose; dTDP-L-mycarose; Maltol; dTDP-L-megosamine; dTDP-L-olivose; dTDP-L-oleandrose; dTDP-4-oxo-2,6-dideoxy-D-glucose; dTDP-3-amino-3,6-dideoxy-D-glucose; dTDP-4-oxo-6-deoxy-D-allose; dTDP-4-oxo-2,6-dideoxy-L-mannose; dTDP-4-oxo-2,6-dideoxy-D-allose; dTDP-D-mycaminose; dTDP-3-amino-2,3,6-trideoxy-4-keto-D-glucose; dTDP-5-dimethyl-L-lyxose; dTDP-3-oxo-2,6-dideoxy-D-glucose; dTDP-2,6-dideoxy-D-kanosamine; dTDP-D-angolosamine; dTDP-4-oxo-2,3,6-trideoxy-D-glucose; dTDP-4-amino-2,3,4,6-tetradeoxy-D-glucose; dTDP-D-forosamine; dTDP-3-methyl-4-oxo-2,6-dideoxy-D-glucose; dTDP-3-amino-3,6-dideoxy-alpha-D-galactopyranose; dTDP-3-dimethylamino-3,6-dideoxy-alpha-D-galactopyranose; dTDP-3-dehydro-6-deoxy-alpha-D-galactopyranose; dTDP-3-acetamido-3,6-dideoxy-alpha-D-galactopyranose; dTDP-alpha-D-fucofuranose; dTDP-3-O-methyl-4-oxo-2,6-dideoxy-L-mannose; dTDP-3-N,N-dimethylamino-2,3,6-trideoxy-4-keto-D-glucose; dTDP-3-N,N-dimethylamino-4-oxo-2,3,6-trideoxy-L-allose; dTDP-4-hydroxyamino-4,6-dideoxy-alpha-D-glucose; dTDP-4-deoxy-4-thio-alpha-D-digitoxose; dTDP-3-O-methyl-beta-L-rhamnose; dTDP-4-oxo-alpha-D-xylose; dTDP-4-oxo-2-deoxy-alpha-D-pentos-2-ene; dTDP-4-oxo-2-deoxy-beta-L-xylose; dTDP-4-amino-2,4-dideoxy-beta-L-xylose; dTDP-4-methylamino-2,4-dideoxy-beta-L-xylose; dTDP-4-ethylamino-3-O-methyl-2,4-dideoxy-L-threo-pentopyranose; dTDP-3-methyl-4-oxo-alpha-D-ribopyranose; dTDP-madurosamine

[Modules complete in this genome]
dTDP-L-Rha biosynthesis, Glc-1P => dTDP-L-Rha (M00793)

[Related pathways]
Novobiocin biosynthesis; Amino sugar and nucleotide sugar metabolism; Streptomycin biosynthesis
